# Protein biosynthesis > ribosome biogenesis > large ribosomal subunit (LSU) > LSU proteome > component RPL11

Organism: Allium sativum
Source: MapMan bin assignment (PLAZA 5.0)

Genes assigned to this bin (3):
- Asa3G01559
- Asa6G06591
- Asa7G01541

Identifier: 17.1.2.1.11
Parent bin: Protein biosynthesis > ribosome biogenesis > large ribosomal subunit (LSU) > LSU proteome
